7,8-dihydroneopterin triphosphate biosynthesis in Ktedonosporobacter rubrisoli

Class: Cofactor biosynthesis. Proteins placed by automatic annotation (unreviewed entries).

Sub-pathway: 7,8-dihydroneopterin triphosphate from GTP
Step 1 of 1: GTP cyclohydrolase I (EC 3.5.4.16). Genes: EPA93_47285 (A0A4P6K6C2), folE (EPA93_12675, A0A4V0YYN2)
  GTP + H2O = 7,8-dihydroneopterin 3'-triphosphate + formate + H(+) [RHEA:17473]
